# alpha-Linolenic acid metabolism - Thermoflexus hugenholtzii
KEGG pathway thug00592
Organism: Thermoflexus hugenholtzii (Prokaryotes > Bacteria > Chloroflexota > Thermoflexus)
Genes are placed on KEGG's reference pathway by orthology. The organism may not use every step.
Only part of this genome's gene assignments is listed here.
Class: Metabolism > Lipid metabolism

## Reactions
  3-Oxo-OPC8-CoA => OPC6-CoA. OPC6-CoA + Acetyl-CoA <=> CoA + 3-Oxo-OPC8-CoA (R07891, EC 2.3.1.16). Catalysed by acetyl-CoA acyltransferase: KNN16_11380.
  3-Oxo-OPC6-CoA => OPC4-CoA. OPC4-CoA + Acetyl-CoA <=> CoA + 3-Oxo-OPC6-CoA (R07895, EC 2.3.1.16). Catalysed by acetyl-CoA acyltransferase: KNN16_11380.
  3-Oxo-OPC4-CoA => (+)-7-Isojasmonic acid CoA. (+)-7-Isojasmonic acid CoA + Acetyl-CoA <=> CoA + 3-Oxo-OPC4-CoA (R07899, EC 2.3.1.16). Catalysed by acetyl-CoA acyltransferase: KNN16_11380.
